A KEGG organism pathway
Organism: Hyphomicrobium sp. MC1 (Prokaryotes > Bacteria > Alphaproteobacteria > Hyphomicrobium)
Projected from a reference pathway through KEGG orthologs, so not all of it need apply to this organism.

## Interactions and regulation (reference wiring, genes placed by orthology)
  Orthophosphate is linked to HYPMC_0594 [phoR] (relation type not given).
  HYPMC_0594 [phoR] activates phoB by phosphorylation.
  HYPMC_4397 [narL] induces expression of narG, narH, narJ and narI.
  Potassium cation is linked to HYPMC_0940 [envZ]/HYPMC_3109 [envZ] (relation type not given).
  HYPMC_0940 [envZ]/HYPMC_3109 [envZ] activates ompR by phosphorylation.
  Potassium cation activates kdpD.
  kdpD activates kdpE by phosphorylation.
  kdpE induces expression of kdpA, kdpB and kdpC.
  glnD activates glnK.
  glnK activates glnL.
  glnL activates glnG by phosphorylation.
  glnG induces expression of glnA group (glnA, glnII, HYPMC_3917 [glnA], HYPMC_1569 [glnA], HYPMC_2754 [glnA], HYPMC_3056 [glnA]).
  Nitrogen is linked to glnL and ntrY (relation type not given).
  ntrY activates glnG by phosphorylation.
  glnG induces expression of nifA/HYPMC_3979 [nifA].
  Hydrogen is linked to the complex of hupU + hoxV (relation type not given).
  The complex of hupU + hoxV activates hupT.
  hupT inhibits hoxA by phosphorylation.
  hoxA induces expression of hoxS, hoxL and hupZ/HYPMC_3233 [hyaC].
  HYPMC_0565 [chvG] activates chvI by phosphorylation.
  The complex of cheA/HYPMC_4490 [cheA] + mcrA/HYPMC_2760 [mcp]/HYPMC_4313 [mcp] + cheW activates cheY group (cheY, HYPMC_3172 [cheY], HYPMC_4491 [cheY], HYPMC_4311 [cheY], HYPMC_4482 [cheY]) and cheB/HYPMC_3301 [cheBR] by phosphorylation.
  cheB/HYPMC_3301 [cheBR] inhibits mcrA/HYPMC_2760 [mcp]/HYPMC_4313 [mcp] by demethylation.
  cheR/cheRch/HYPMC_3301 [cheBR] activates mcrA/HYPMC_2760 [mcp]/HYPMC_4313 [mcp] by methylation.
  HYPMC_1120 [divK] activates HYPMC_2320 [pleC]/HYPMC_4742 [pleC].
  HYPMC_1120 [divK] indirectly inhibits HYPMC_1395 [cckA].
  HYPMC_1395 [cckA] activates HYPMC_3171 [chpT] by phosphorylation.
  HYPMC_3171 [chpT] inhibits putative response regulator receiver by phosphorylation.
  HYPMC_3171 [chpT] activates ctrA by phosphorylation.
  HYPMC_2320 [pleC]/HYPMC_4742 [pleC] activates response regulator (CheY-like) by phosphorylation.
  response regulator (CheY-like) is linked to 3',5'-Cyclic diGMP (relation type not given).
  Oxygen is linked to HYPMC_1153 [fixL]/HYPMC_1509 [fixL]/HYPMC_4012 [fixL] (relation type not given).
  HYPMC_1153 [fixL]/HYPMC_1509 [fixL]/HYPMC_4012 [fixL] activates fixJ by phosphorylation.
  fixJ induces expression of nifA/HYPMC_3979 [nifA].
  regS/HYPMC_4734 [regB] activates regR/HYPMC_4735 [regA] by phosphorylation.
  regR/HYPMC_4735 [regA] induces expression of cycM group (cycM, cycA, HYPMC_4927 [CYC], HYPMC_0462 [CYC], HYPMC_1353 [CYC], HYPMC_1322 [CYC], HYPMC_1323 [CYC]), nifA/HYPMC_3979 [nifA], petA, petB, petC/petB, fixN, fixO, HYPMC_1726 [ccoQ], HYPMC_1725 [ccoP]/HYPMC_3615 [ccoP], cydA/HYPMC_4893 [cydA] and cydB/qxtB.

## Genes
  HYPMC_0594: Multi-sensor signal transduction histidine kinase [K07636; EC 2.7.13.3]
  phoB (HYPMC_0587): transcriptional regulatory protein, phosphate transport [K07657]
  pstS (HYPMC_0592): phosphate ABC transporter, periplasmic phosphate-binding protein [K02040]
  HYPMC_0078: putative Phosphatase protein [K09474; EC 3.1.3.2]
  HYPMC_0940: putative integral membrane sensor signal transduction histidine kinase [K07638; EC 2.7.13.3]
  HYPMC_3109: putative two-component sensor histidine kinase [K07638; EC 2.7.13.3]
  ompR (HYPMC_0941): DNA-binding response regulator in two-component regulatory system with EnvZ [K07659]
  degP (HYPMC_2364): putative serine protease do-like [K04771; EC 3.4.21.107]
  depP (HYPMC_1274): periplasmic serine protease (DegP) [K04771; EC 3.4.21.107]
  HYPMC_3885: putative serine protease precursor [K04771; EC 3.4.21.107]
  mdtA (HYPMC_2798): Multidrug resistance protein mdtA [K07799]
  mdtA (HYPMC_4099): Multidrug resistance protein mdtA [K07799]
  HYPMC_4830: Efflux transporter, RND family, MFP subunit [K07799]
  HYPMC_2799: RND efflux transporter, HME family, translocase subunit [K07788]
  HYPMC_2800: RND efflux transporter, HME family, translocase subunit [K07789]
  HYPMC_1483: RND efflux transporter, MFP subunit [K07798]
  HYPMC_1482: RND efflux transporter, HME family, translocase subunit [K07787]
  flaC (HYPMC_4335): Flagellin C [K02406]
  motA (HYPMC_4351): Chemotaxis protein MotA (Motility protein A) [K02556]
  kdpD (HYPMC_3099): sensory histidine kinase in two-component regulatory system wtih KdpE, regulation of potassium translocation in E coli [K07646; EC 2.7.13.3]
  kdpE (HYPMC_3098): response regulator in two-component regulatory system with KdpD, regulation of potassium translocation (OmpR family) [K07667]
  kdpA (HYPMC_3102): Potassium-transporting ATPase A chain (Potassium-translocating ATPase A chain, ATP phosphohydrolase [potassium-transporting] A chain, Potassium binding and translocating subunit A) [K01546]
  kdpB (HYPMC_3101): Potassium-transporting ATPase B chain (Potassium-translocating ATPase B chain) (ATP phosphohydrolase [potassium-transporting] B chain) (Potassium binding and translocating subunit B) [K01547; EC 7.2.2.6]
  kdpC (HYPMC_3100): Potassium-transporting ATPase C chain (Potassium-translocating ATPase C chain) (ATP phosphohydrolase [potassium-transporting] C chain) (Potassium binding and translocating subunit C) [K01548]
  HYPMC_2612: putative cytochrome c oxidase assembly protein [K02259; EC 1.17.99.9]
  dnaA (HYPMC_0001): DNA replication initiator protein, transcriptional regulator of replication and housekeeping genes [K02313]
  HYPMC_4478: conserved membrane protein of unknown function [K14205; EC 2.3.2.3]
  HYPMC_0565: integral membrane sensor signal transduction histidine kinase [K14980; EC 2.7.13.3]
  chvI (HYPMC_0566): Two-component response regulator ChvI [K14981]
  HYPMC_4594: putative carbon-carbon lyase, HpcH/HpaI aldolase/citrate lyase family [K01644; EC 4.1.3.34]
  HYPMC_1625: conserved protein (Orf7) involved in tetrahydromethanopterin-dependent formaldehyde oxidation [K05966; EC 2.4.2.52]
  HYPMC_4397: putative transcriptional regulatory protein sgaR (modular protein) [K07684]
  narG (HYPMC_3246): Nitrate reductase, alpha subunit [K00370; EC 1.7.5.1, 1.7.99.-]
  narH (HYPMC_3247): Nitrate reductase, beta subunit [K00371; EC 1.7.5.1, 1.7.99.-]
  narI (HYPMC_3249): Nitrate reductase, gamma subunit [K00374; EC 1.7.5.1, 1.7.99.-]
  narJ (HYPMC_3248): Nitrate reductase molybdenum cofactor assembly chaperone NarJ [K00373]
  HYPMC_0483: Integral membrane sensor signal transduction histidine kinase [K07675; EC 2.7.13.3]
  HYPMC_2616: Integral membrane sensor signal transduction histidine kinase [K07675; EC 2.7.13.3]
  HYPMC_0477: Integral membrane sensor signal transduction histidine kinase [K07675; EC 2.7.13.3]
  HYPMC_2478: Integral membrane sensor signal transduction histidine kinase [K07675; EC 2.7.13.3]
  mxcE (HYPMC_0482): two component transcriptional regulator [K07689]
  HYPMC_2617: Two component transcriptional regulator, LuxR family [K07689]
  HYPMC_2477: Two component transcriptional regulator, LuxR family [K07689]
  HYPMC_4390: Fatty acid desaturase [K10255; EC 1.14.19.23, 1.14.19.45]
  HYPMC_3030: conserved exported protein of unknown function [K07346]
  HYPMC_3029: conserved exported protein of unknown function [K07347]
  HYPMC_0610: Flp/Fap pilin component (modular protein) [K02651]
  HYPMC_0611: Flp/Fap pilin component [K02651]
  HYPMC_0613: Flp pilus assembly protein CpaB [K02279]
  HYPMC_0614: Type II and III secretion system protein [K02280]
  cpaE (HYPMC_0616): pilus assembly protein cpaE [K02282]
  cpaF (HYPMC_0617): secretory protein kinase, cpaF [K02283; EC 7.4.2.8]
  HYPMC_0618: Pilus assembly protein, type II secretion protein [K12510]
  conserved protein of unknown function (HYPMC_0619): putative membrane protein [K12511]
  glnD (HYPMC_4785): [Protein-PII] uridylyltransferase (PII uridylyl-transferase) (Uridylyl-removing enzyme) (UTase) [K00990; EC 2.7.7.59]
  glnK (HYPMC_1291): nitrogen regulatory protein P-II [K04751]
  glnL (HYPMC_2075): sensory histdine kinase (soluble) in two-component regulatory system with GlnG, nitrogen regulation (nitrogen regulator II, NRII); Domains: HK homodimeric, ATPase and PAS [K07708; EC 2.7.13.3]
  glnG (HYPMC_2074): two-component sigma-54 specific nitrogen transcriptional regulator, Fis subfamily; N-terminal response receiver [K07712]
  glnA (HYPMC_1290): glutamine synthetase type I (glutamate-ammonia ligase) [K01915; EC 6.3.1.2]
  HYPMC_3917: Glutamate--ammonia ligase [K01915; EC 6.3.1.2]
  HYPMC_1569: putative glutamine synthetase (GS) [K01915; EC 6.3.1.2]
  HYPMC_2754: Glutamine synthetase catalytic region [K01915; EC 6.3.1.2]
  HYPMC_3056: putative glutamine synthetase III (glnT) [K01915; EC 6.3.1.2]
  glnII (HYPMC_3118): glutamine synthetase, type II [K01915; EC 6.3.1.2]
  ntrY (HYPMC_2073): nitrogen regulatory signal transduction histidine kinase NtrY [K13598; EC 2.7.13.3]
  glnG (HYPMC_2072): two-component sigma-54 specific nitrogen transcriptional regulator, Fis subfamily; N-terminal response receiver [K13599]
  nifA (HYPMC_3697): Nif-specific regulatory protein [K02584]
  HYPMC_3979: putative two-component sigma-54 specific transcriptional regulator; with N-terminal response receiver, GAF and ATPase domains [K02584]
  HYPMC_2195: Acetyl-CoA acetyltransferase [K00626; EC 2.3.1.9]
  phaA (HYPMC_4080): beta-ketothiolase [K00626; EC 2.3.1.9]
  phaA (HYPMC_4284): beta-ketothiolase [K00626; EC 2.3.1.9]
  dctA (HYPMC_4129): citrate and C4-dicarboxylic acids transport protein (DAACS family) [K11103]
  rpoN (HYPMC_0379): RNA polymerase, sigma 54 (sigma N) factor [K03092]
  hupU (HYPMC_0458): HupU protein [K23548; EC 1.12.99.6]
  hoxV (HYPMC_0457): HoxV [K23549; EC 1.12.99.6]
  hupT (HYPMC_0459): Hydrogen uptake histidine kinase [K19661; EC 2.7.13.3]
  hoxA (HYPMC_0445): Hydrogenase transcriptional regulatory protein hoxA [K19641]
  hoxS (HYPMC_0456): Uptake hydrogenase small subunit [K06282; EC 1.12.99.6]
  hoxL (HYPMC_0455): Uptake hydrogenase large subunit [K06281; EC 1.12.99.6]
  hupZ (HYPMC_0454): putative Ni/Fe-hydrogenase B-type cytochrome subunit [K03620]
  HYPMC_3233: Cytochrome B561 [K03620]
  cheR (HYPMC_4486): CheR2-secondary chemotaxis operon, methyltransferase [K00575; EC 2.1.1.80]
  cheRch (HYPMC_4308): putative chemotaxis protein methyltransferase [K00575; EC 2.1.1.80]
  HYPMC_3301: CheB methylesterase:MCP methyltransferase, CheR-type [K13924; EC 2.1.1.80, 3.1.1.61]
  HYPMC_2760: Methyl-accepting chemotaxis sensory transducer [K03406]
  HYPMC_4313: Methyl-accepting chemotaxis sensory transducer [K03406]
  mcrA (HYPMC_4488): Chemoreceptor of MCP family, unusual structure. Methyl-accepting chemoreceptor [K03406]
  cheW (HYPMC_4487): Chemotaxis signal transduction protein [K03408]
  cheW (HYPMC_4489): Chemotaxis signal transduction protein [K03408]
  cheW (HYPMC_4309): Chemotaxis protein CheW [K03408]
  HYPMC_4490: CheA signal transduction histidine kinase [K03407; EC 2.7.13.3]
  cheA (HYPMC_4310): Chemotaxis protein CheA [K03407; EC 2.7.13.3]
  HYPMC_3172: Response regulator receiver protein [K03413]
  HYPMC_4491: Putative chemotaxis protein CheY [K03413]
  cheY (HYPMC_4306): putative chemotaxis protein CheY [K03413]
  HYPMC_4311: Putative chemotaxis protein CheY [K03413]
  HYPMC_4482: Putative chemotaxis protein CheY [K03413]
  cheB (HYPMC_4485): Chemotaxis response regulator protein-glutamate methylesterase [K03412; EC 3.1.1.61, 3.5.1.44]
  cheB (HYPMC_4307): Chemotaxis response regulator protein-glutamate methylesterase [K03412; EC 3.1.1.61, 3.5.1.44]
  HYPMC_2320: putative integral membrane sensor signal transduction histidine kinase [K07716; EC 2.7.13.3]
  HYPMC_4742: Histidine kinase [K07716; EC 2.7.13.3]
  response regulator (CheY-like) (HYPMC_1121): diguanylate cyclase (GGDEF) and response regulator receiver domains [K02488; EC 2.7.7.65]
  HYPMC_1120: putative response regulator receiver [K11443]
  HYPMC_1395: Multi-sensor hybrid histidine kinase [K13587; EC 2.7.13.3]
  HYPMC_3171: conserved protein of unknown function [K13588]
  ctrA (HYPMC_0955): Cell cycle transcriptional regulator ctrA (Response regulator sokA) [K13584]
  putative response regulator receiver (HYPMC_0753): CheY-like protein [K13589]
  HYPMC_1153: Multi-sensor signal transduction histidine kinase [K14986; EC 2.7.13.3]
  HYPMC_1509: Integral membrane sensor signal transduction histidine kinase [K14986; EC 2.7.13.3]
  HYPMC_4012: putative Integral membrane sensor signal transduction histidine kinase [K14986; EC 2.7.13.3]
  fixJ (HYPMC_4011): Transcriptional regulatory protein fixJ [K14987]
  fixJ (HYPMC_1508): Transcriptional regulatory protein fixJ [K14987]
  HYPMC_0229: Transcriptional regulator, Crp/Fnr family [K10914]
  HYPMC_1730: conserved protein of unknown function [K10914]
  HYPMC_0663: Transcriptional regulator, Crp/Fnr family [K10914]
  HYPMC_0368: putative transcriptional regulator, Crp/Fnr family [K10914]
  glsA (HYPMC_3120): glutaminase [K01425; EC 3.5.1.2]
  regS (HYPMC_0014): two component sensor histidine kinase, RegS [K15011; EC 2.7.13.3]
  HYPMC_4734: Putative two-component sensor histidine kinase [K15011; EC 2.7.13.3]
  regR (HYPMC_0016): two-component transcriptional regulator RegR, Fis family [K15012]
  HYPMC_4735: Putative two-component response regulator [K15012]
  petA (HYPMC_0913): Ubiquinol-cytochrome c reductase complex, iron-sulfur subunit (Rieske iron-sulfur protein) [K00411; EC 7.1.1.8]
  petC (HYPMC_0915): Ubiquinol-cytochrome c reductase complex, cytochrome c1 subunit [K00413]
  petB (HYPMC_0914): Ubiquinol-cytochrome c reductase complex, cytochrome b subunit [K00410, K00412]
  cycM (HYPMC_0630): Cytochrome c homolog [K08738]
  HYPMC_4927: Cytochrome c class I [K08738]
  HYPMC_0462: Cytochrome c2 (modular protein) [K08738]
  HYPMC_1353: Cytochrome c class I [K08738]
  cycA (HYPMC_1633): Cytochrome c2 precursor [K08738]
  HYPMC_1322: conserved exported protein of unknown function [K08738]
  HYPMC_1323: putative cytochrome c, class I [K08738]
  fixN (HYPMC_1728): Cytochrome c oxidase cbb3-type, subunit 1 [K00404; EC 7.1.1.9]
  fixO (HYPMC_1727): Cytochrome c oxidase cbb3-type, monoheme subunit [K00405]
  HYPMC_1726: Cbb3-type cytochrome oxidase component [K00407]
  HYPMC_1725: Cytochrome c oxidase, cbb3-type, subunit III [K00406]
  HYPMC_3615: exported protein of unknown function [K00406]
  cydA (HYPMC_3734): cytochrome d terminal oxidase, subunit I [K00425; EC 7.1.1.7]
  HYPMC_4893: putative cytochrome bd-quinol oxidase subunit I (QxtA-like) [K00425; EC 7.1.1.7]
  cydB (HYPMC_3735): cytochrome d terminal oxidase, polypeptide subunit II [K00426; EC 7.1.1.7]
  qxtB (HYPMC_4892): cytochrome bd-quinol oxidase subunit II [K00426; EC 7.1.1.7]
  HYPMC_2709: putative RND efflux transporter, OMP subunit [K12340]
  HYPMC_1784: Type I secretion outer membrane protein, TolC family [K12340]
  HYPMC_1567: SAM-dependent methyltransferase [K19620]
  HYPMC_3146: Polysaccharide export protein (modular protein) [K01991]
  HYPMC_1769: Polysaccharide export protein [K01991]
  HYPMC_1763: Endoglucanase (fragment) [K01179; EC 3.2.1.4]
  HYPMC_4921: Glycoside hydrolase family 5 [K01179; EC 3.2.1.4]

The pathway described above: Two-component system - Hyphomicrobium sp. MC1
KEGG pathway hmc02020
Class: Environmental Information Processing > Signal transduction
